Nitrogen metabolism - eko
KEGG pathway eko00910
Organism: eko
The steps and any description are KEGG's general ones. This genome's genes are matched to them by orthology.
Class: Metabolism > Energy metabolism

[Dissimilatory nitrate reduction, nitrate => ammonia (module M00530, complete in this genome)]
1. Nitrate => Nitrite. Nitrite + Acceptor + H2O <=> Nitrate + Reduced acceptor (R00798, EC 1.7.99.-). Catalysed by nitrate reductase / nitrite oxidoreductase, alpha subunit: EKO11_2625, EKO11_2352; nitrate reductase / nitrite oxidoreductase, beta subunit: EKO11_2624, EKO11_2353; nitrate reductase gamma subunit: EKO11_2622, EKO11_2355; nitrate reductase (cytochrome): EKO11_1550; nitrate reductase (cytochrome), electron transfer subunit: EKO11_1553. Alternatively: Nitrate + Hydroquinone <=> Nitrite + Quinone + H2O (R09497, EC 1.7.5.1). Catalysed by nitrate reductase / nitrite oxidoreductase, alpha subunit: EKO11_2625, EKO11_2352; nitrate reductase / nitrite oxidoreductase, beta subunit: EKO11_2624, EKO11_2353; nitrate reductase gamma subunit: EKO11_2622, EKO11_2355. Alternatively: 2 Ferrocytochrome + Nitrate <=> 2 Ferricytochrome + Nitrite + H2O (R03071, EC 1.9.6.1). Catalysed by nitrate reductase (cytochrome): EKO11_1550.
2. Nitrite => Ammonia. Ammonia + 3 NAD+ + 2 H2O <=> Nitrite + 3 NADH + 3 H+ (R00787, EC 1.7.1.15). Catalysed by nitrite reductase (NADH) large subunit: EKO11_0379; nitrite reductase (NADH) small subunit: EKO11_0378. Alternatively: Ammonia + 2 H2O + 6 Ferricytochrome c <=> Nitrite + 6 Ferrocytochrome c + 6 H+ (R05712, EC 1.7.2.2). Catalysed by nitrite reductase (cytochrome c-552): EKO11_4250.

[Further reactions]
Carbamoyl phosphate => Carbamate. ATP + Carbamate <=> ADP + Carbamoyl phosphate (R01395, EC 2.7.2.2). Catalysed by carbamate kinase: EKO11_0857, EKO11_3326, EKO11_3522.
Ammonia => L-Glutamine. ATP + L-Glutamate + Ammonia <=> ADP + Orthophosphate + L-Glutamine (R00253, EC 6.3.1.2). Catalysed by glutamine synthetase: EKO11_4492.
L-Glutamate <=> Ammonia. L-Glutamate + NADP+ + H2O <=> 2-Oxoglutarate + Ammonia + NADPH + H+ (R00248, EC 1.4.1.13, 1.4.1.4). Catalysed by glutamate dehydrogenase (NADP+): EKO11_2014; glutamate synthase (NADPH) large chain: EKO11_0506; glutamate synthase (NADPH) small chain: EKO11_0505.
L-Glutamine => L-Glutamate. 2 L-Glutamate + NADP+ <=> L-Glutamine + 2-Oxoglutarate + NADPH + H+ (R00114, EC 1.4.1.13). Catalysed by glutamate synthase (NADPH) large chain: EKO11_0506; glutamate synthase (NADPH) small chain: EKO11_0505.
CO2 => HCO3-. HCO3- + H+ <=> CO2 + H2O (R10092, EC 4.2.1.1). Catalysed by carbonic anhydrase: EKO11_3790, EKO11_3503.
HCO3- + Cyanate => Carbamate. Cyanate + H+ + HCO3- <=> CO2 + Carbamate (R03546, EC 4.2.1.104). Catalysed by cyanate lyase: EKO11_3502.
Hydroxylamine => Ammonia. Ammonia + NAD+ + H2O <=> Hydroxylamine + NADH + H+ (R00143, EC 1.7.99.1). Catalysed by hydroxylamine reductase: EKO11_2963.

[Other genes on the map]
EKO11_2351: nitrite transporter [K02575]
EKO11_2626: nitrite transporter [K02575]

[Modules complete in this genome]
Dissimilatory nitrate reduction, nitrate => ammonia (M00530)
